Methylglyoxal degradation in Nitrosomonas mobilis

Class: Secondary metabolite metabolism. Proteins placed by automatic annotation (unreviewed entries).

Sub-pathway: (R)-lactate from methylglyoxal
Step 1 of 2: lactoylglutathione lyase (EC 4.4.1.5). Genes: gloA (NSMM_260101, A0A1G5SC85)
  (R)-S-lactoylglutathione = methylglyoxal + glutathione [RHEA:19069]
Step 2 of 2: hydroxyacylglutathione hydrolase (EC 3.1.2.6). Genes: gloB (NSMM_180022, A0A1G5SBA2)
  an S-(2-hydroxyacyl)glutathione + H2O = a 2-hydroxy carboxylate + glutathione + H(+) [RHEA:21864]
